L-lysine biosynthesis via AAA pathway in Lachnellula occidentalis

Class: Amino-acid biosynthesis. Proteins placed by automatic annotation (unreviewed entries).

Sub-pathway: L-alpha-aminoadipate from 2-oxoglutarate
Step 1 of 5: homocitrate synthase (EC 2.3.3.14). Genes: lys1 (LOCC1_G000361, A0A8H8SA16)
  acetyl-CoA + 2-oxoglutarate + H2O = (2R)-homocitrate + CoA + H(+) [RHEA:12929]
Step 3 of 5: homoaconitate hydratase (EC 4.2.1.36). Genes: lys-4 (LOCC1_G002000, A0A8H8S4M8)
  (2R,3S)-homoisocitrate = cis-homoaconitate + H2O [RHEA:15485]

Sub-pathway: L-lysine from L-alpha-aminoadipate (fungal route)
Step 1 of 3: L-aminoadipate-semialdehyde dehydrogenase (EC 1.2.1.31); L-2-aminoadipate reductase (EC 1.2.1.95). Genes: lys2 (LOCC1_G003976, A0A8H8UG48)
  (S)-2-amino-6-oxohexanoate + NAD(+) + H2O = L-2-aminoadipate + NADH + 2 H(+) [RHEA:12308]
  (S)-2-amino-6-oxohexanoate + AMP + diphosphate + NADP(+) = L-2-aminoadipate + NADPH + ATP + H(+) [RHEA:46936]
  (S)-2-amino-6-oxohexanoate + NADP(+) + H2O = L-2-aminoadipate + NADPH + 2 H(+) [RHEA:12304]
Step 3 of 3: saccharopine dehydrogenase (NAD(+), L-lysine-forming) (EC 1.5.1.7). Genes: LOCC1_G003518 (A0A8H8UDE4)
  L-saccharopine + NAD(+) + H2O = L-lysine + 2-oxoglutarate + NADH + H(+) [RHEA:12440]
